RNA processing > organelle machinery > pre-RNA splicing > plastidial RNA splicing > CFM-type splicing factor families > CRS2-CAF splicing factor complexes > component CRS2
Zea mays, MapMan bin assignment (MapMan store resource 537)

Identifier: 16.6.1.1.1.2.1
Parent bin: RNA processing > organelle machinery > pre-RNA splicing > plastidial RNA splicing > CFM-type splicing factor families > CRS2-CAF splicing factor complexes

Genes assigned to this bin (1):
- LOC541812 (chloroplastic group IIB intron splicing facilitator CRS2, chloroplastic)
